Adenosylcobalamin biosynthesis in Mycolicibacterium rhodesiae

Class: Cofactor biosynthesis. Proteins placed by automatic annotation (unreviewed entries).

Sub-pathway: cob(II)yrinate a,c-diamide from precorrin-2 (aerobic route)
Step 9 of 10: hydrogenobyrinic acid a,c-diamide synthase (glutamine-hydrolyzing) (EC 6.3.5.9). Genes: cobB (BST42_02035, A0A1X0J617)
  hydrogenobyrinate + 2 L-glutamine + 2 ATP + 2 H2O = hydrogenobyrinate a,c-diamide + 2 L-glutamate + 2 ADP + 2 phosphate + 2 H(+) [RHEA:12544]

Sub-pathway: adenosylcobalamin from cob(II)yrinate a,c-diamide
Step 2 of 7: corrinoid adenosyltransferase (EC 2.5.1.17). Genes: BST42_26880 (A0A1X0IKL1)
  2 cob(II)alamin + reduced [electron-transfer flavoprotein] + 2 ATP = 2 adenosylcob(III)alamin + 2 triphosphate + oxidized [electron-transfer flavoprotein] + 3 H(+) [RHEA:28671]
  2 cob(II)yrinate a,c diamide + reduced [electron-transfer flavoprotein] + 2 ATP = 2 adenosylcob(III)yrinate a,c-diamide + 2 triphosphate + oxidized [electron-transfer flavoprotein] + 3 H(+) [RHEA:11528]
Step 5 of 7: adenosylcobinamide-phosphate guanylyltransferase (EC 2.7.7.62); adenosylcobinamide kinase (EC 2.7.1.156). Genes: BST42_24305 (A0A1X0IMT5)
  adenosylcob(III)inamide phosphate + GTP + H(+) = adenosylcob(III)inamide-GDP + diphosphate [RHEA:22712]
  adenosylcob(III)inamide + ATP = adenosylcob(III)inamide phosphate + ADP + H(+) [RHEA:15769]
  adenosylcob(III)inamide + GTP = adenosylcob(III)inamide phosphate + GDP + H(+) [RHEA:15765]
Step 7 of 7: adenosylcobinamide-GDP ribazoletransferase (EC 2.7.8.26). Genes: cobS (BST42_24315, A0A1X0IL80)
  alpha-ribazole 5'-phosphate + adenosylcob(III)inamide-GDP = adenosylcob(III)alamin 5'-phosphate + GMP + H(+) [RHEA:23560]
  alpha-ribazole + adenosylcob(III)inamide-GDP = adenosylcob(III)alamin + GMP + H(+) [RHEA:16049]

Not placed at a step:
Other members. Genes: cobD (BST42_24540, A0A1X0ILG6), BST42_17025 (A0A1X0IT46), BST42_17020 (A0A1X0IT71), BST42_17040 (A0A1X0IT72), BST42_17035 (A0A1X0ITK1), BST42_17015 (A0A1X0IUZ4), cobQ (BST42_01830, A0A1X0J5B6)
